# Carbapenem biosynthesis - Enterococcus hirae
KEGG pathway ehr00332
Organism: Enterococcus hirae (Prokaryotes > Bacteria > Bacilli > Enterococcus)
The steps and any description are KEGG's general ones. This genome's genes are matched to them by orthology.
Class: Metabolism > Biosynthesis of other secondary metabolites

Carbapenems are broad-spectrum beta-lactam antibiotics, which are often considered as the antibiotics of last resort. A naturally occurring carbapenem, thienamycin, was first discovered in Streptomyces cattleya. This diagram shows how a simple carbapenem, carbapenem-3-carboxylate, is synthesized from malonyl-CoA and pyrroline-5-carboxylate. For structurally complex carbapenems, such as thienamycin, olivanic acid, epi-thienamycin and carbapenems of the OA-6129 group, uncertainty remains about the mechanism and timing for the inversion of the C-5 carbapenam bridgehead, the desaturation of the C-2/C-3 bond and the attachment of the C-2 and C-6 side chains.

Reactions:
  L-Glutamate => L-Glutamyl 5-phosphate. ATP + L-Glutamate <=> ADP + L-Glutamyl 5-phosphate (R00239, EC 2.7.2.11). Catalysed by glutamate 5-kinase: EHR_05455.
  L-Glutamyl 5-phosphate => L-Glutamate 5-semialdehyde. L-Glutamate 5-semialdehyde + Orthophosphate + NADP+ <=> L-Glutamyl 5-phosphate + NADPH + H+ (R03313, EC 1.2.1.41). Catalysed by glutamate-5-semialdehyde dehydrogenase: EHR_05450.
